IMP biosynthesis via salvage pathway in Callorhinchus milii

Class: Purine metabolism. Proteins placed by automatic annotation (unreviewed entries).

Sub-pathway: IMP from AMP
Step 1 of 1: AMP deaminase (EC 3.5.4.6). Genes: V9KDL0, V9KFY9, ampd1 (A0A4W3H724), ENSCMIG00000016033.1 (A0A4W3J4W1), ampd3a (A0A4W3JSI5)
  AMP + H2O + H(+) = IMP + NH4(+) [RHEA:14777]

Sub-pathway: IMP from hypoxanthine
Step 1 of 1: hypoxanthine phosphoribosyltransferase (EC 2.4.2.8). Genes: V9L4X2, ENSCMIG00000001294.1 (A0A4W3GHE6), ENSCMIG00000010088.1 (A0A4W3HXV3)
  IMP + diphosphate = hypoxanthine + 5-phospho-alpha-D-ribose 1-diphosphate [RHEA:17973]
  GMP + diphosphate = guanine + 5-phospho-alpha-D-ribose 1-diphosphate [RHEA:25424]
Step 1 of 1: hypoxanthine phosphoribosyltransferase (EC 2.4.2.8). Genes: V9L2M5, ENSCMIG00000001294.1 (A0A4W3GW64), ENSCMIG00000010088.1 (A0A4W3I0Y0)
  GMP + diphosphate = guanine + 5-phospho-alpha-D-ribose 1-diphosphate [RHEA:25424]
  IMP + diphosphate = hypoxanthine + 5-phospho-alpha-D-ribose 1-diphosphate [RHEA:17973]

Not placed at a step:
Other members. Genes: V9KED5
